MapMan bin: Photosynthesis > photophosphorylation > cyclic electron flow
Species: Avicennia marina
Database: MapMan bin assignment (PLAZA 5.0)
Identifier: 1.1.6
Parent bin: Photosynthesis > photophosphorylation
Child terms with annotated genes: Photosynthesis > photophosphorylation > cyclic electron flow > PGR5-PGRL1 complex (4)

Photosynthesis > photophosphorylation > cyclic electron flow > PGR5-PGRL1 complex (4):
- MSTRG.12034
- MSTRG.13805
- MSTRG.21923
- MSTRG.4162
